Organism: Akanthomyces lecanii. Proteins placed by automatic annotation (unreviewed entries).

Member: glutamate synthase (NADH) (EC 1.4.1.14). Genes: LLEC1_00165 (A0A179IEZ1)
  2 L-glutamate + NAD(+) = L-glutamine + 2-oxoglutarate + NADH + H(+) [RHEA:13753]

Pathway: nitrogen metabolism (energy metabolism) in Akanthomyces lecanii.
